# Glutathione metabolism - Porphyromonas somerae
KEGG pathway psoe00480
Organism: Porphyromonas somerae (Prokaryotes > Bacteria > Bacteroidota > Porphyromonas)
Genes are placed on KEGG's reference pathway by orthology. The organism may not use every step.
Class: Metabolism > Metabolism of other amino acids

Reactions:
- Cys-Gly => Glycine + L-Cysteine. Cys-Gly + H2O <=> L-Cysteine + Glycine (R00899, EC 3.4.13.-). Catalysed by dipeptidase D: CE91St14_16860, CE91St14_21080.
- R-S-Cysteinylglycine => S-Substituted L-cysteine + Glycine. R-S-Cysteinylglycine + H2O <=> S-Substituted L-cysteine + Glycine (R04951, EC 3.4.13.-). Catalysed by dipeptidase D: CE91St14_16860, CE91St14_21080.
